Cell cycle organisation > cytokinesis > preprophase microtubule organization > TON1-TRM-PP2A (TTP) preprophase band formation complex > PP2A-phosphatase regulatory component TON2/FASS
Musa acuminata, MapMan bin assignment (PLAZA 5.0)

Identifier: 13.4.1.2.5
Parent bin: Cell cycle organisation > cytokinesis > preprophase microtubule organization > TON1-TRM-PP2A (TTP) preprophase band formation complex

Genes assigned to this bin (2):
- Ma01_g08220
- Ma00_g01280
